FAD biosynthesis in Methanothrix soehngenii GP6

Class: Cofactor biosynthesis. Proteins placed by automatic annotation (unreviewed entries).

Sub-pathway: FAD from FMN
Step 1 of 1: FAD synthase (EC 2.7.7.2). Genes: ribL (MCON_1493, F4BTE1)
  FMN + ATP + H(+) = FAD + diphosphate [RHEA:17237]
